CTP biosynthesis via salvage pathway in Ananas comosus

Class: Pyrimidine metabolism. Proteins placed by automatic annotation (unreviewed entries).

Sub-pathway: CTP from cytidine
Step 1 of 3: uridine/cytidine kinase (EC 2.7.1.48). Genes: LOC109710420 (A0A6P5EXL8), LOC109710886 (A0A6P5EZH6)
  uridine + ATP = UMP + ADP + H(+) [RHEA:16825]
  cytidine + ATP = CMP + ADP + H(+) [RHEA:24674]
Step 1 of 3: uridine/cytidine kinase (EC 2.7.1.48). Genes: LOC109710420 (A0A6P5EYB2), LOC109710955 (A0A6P5EZR7)
  cytidine + ATP = CMP + ADP + H(+) [RHEA:24674]
  uridine + ATP = UMP + ADP + H(+) [RHEA:16825]
